# RNA processing > pre-mRNA splicing > spliceosome-associated non-snRNP factor activities > splicing factor (NSR)

Organism: Chlamydomonas reinhardtii
Source: MapMan bin assignment (PLAZA 5.0)

Genes assigned to this bin (1):
- CHLRE_01g024900v5 (uncharacterized protein)

Identifier: 16.2.6.6
Parent bin: RNA processing > pre-mRNA splicing > spliceosome-associated non-snRNP factor activities
